One subsystem of Path2Models BMID000000141993, a genome-scale metabolic model of Rhodococcus opacus (strain B4): 57 reactions and 65 genes.
The model assigns no subsystems; reactions are grouped by the KEGG pathway of their KEGG reaction, so a group may be only a fragment of its pathway. Arrows are two-way because the pipeline did not curate directions.

reaction | equation | compartment | EC | gene rule | PMID
protoheme IX farnesyltransferase | H2O + heme b + Farnesyl diphosphate <=> diphosphate(3-) + ferroheme o | intracellular | 2.5.1.- | ROP_69680 or MetaCyc_GH0Q_7024_MONOMER | -
R07412 | ferroheme o <=> heme a | intracellular | - | ROP_69700 | -
L-glutamate:tRNA(Glu) ligase (AMP-forming) | ATP + L-glutamate + tRNA(Glu) <=> diphosphate(3-) + AMP + L-glutamyl-tRNA(Glu) | intracellular | 6.1.1.17, 6.1.1.24 | ROP_41070 or ROP_65460 or MetaCyc_GH0Q_6594_MONOMER | -
L-glutamate-semialdehyde: NADP+ oxidoreductase(L-glutamyl-tRNA(Glu)-forming) | H(+) + NADPH + L-glutamyl-tRNA(Glu) <=> (S)-4-amino-5-oxopentanoic acid zwitterion + NADP(+) + tRNA(Glu) | intracellular | 1.2.1.70 | ROP_17250 or MetaCyc_GH0Q_1749_MONOMER | -
(S)-4-Amino-5-oxopentanoate 4,5-aminomutase | 5-aminolevulinate <=> (S)-4-amino-5-oxopentanoic acid zwitterion | intracellular | 5.4.3.8 | ROP_17110 or ROP_57920 or MetaCyc_GH0Q_5837_MONOMER or MetaCyc_GH0Q_1735_MONOMER | -
R05812 | H(+) + cobalt-precorrin-6A + NADPH <=> NADP(+) + cobalt-dihydro-precorrin 6 | intracellular | 1.3.1.54 | ROP_05640 | -
precorrin-6Y:NADP+ oxidoreductase | H(+) + H(+) + precorrin-6A + NADPH <=> NADP(+) + precorrin-6B | intracellular | 1.3.1.54 | ROP_05640 | -
magnesium-protoporphyrin-IX 13-monomethyl ester,NADPH:oxygen oxidoreductase (hydroxylating) | H2O + NADP(+) + 131-hydroxy-magnesium-protoporphyrin IX 13-monomethyl ester <=> H(+) + dioxygen + NADPH + magnesium-protoporphyrin IX 13-monomethyl ester | intracellular | 1.14.13.81 | - | -
S-adenosyl-L-methionine:magnesium-protoporphyrin-IX O-methyltransferase | S-adenosyl-L-homocysteine + magnesium-protoporphyrin IX 13-monomethyl ester <=> S-adenosyl-L-methionine + Mg-protoporphyrin | intracellular | 2.1.1.11 | - | -
coproporphyrinogen-III:S-adenosyl-L-methionine oxidoreductase(decarboxylating) | 2 CO(2) + 2 5'-deoxyadenosine + protoporphyrinogen(2-) + 2 L-methionine zwitterion <=> 2 S-adenosyl-L-methionine + coproporphyrinogen III(4-) | intracellular | 1.3.99.22 | ROP_09700 or MetaCyc_GH0Q_979_MONOMER | -
S-adenosyl-L-methionine:uroporphyrin-III C-methyltransferase | H(+) + 2 S-adenosyl-L-homocysteine + dihydrosirohydrochlorin <=> 2 S-adenosyl-L-methionine + uroporphyrinogen III(8-) | intracellular | 2.1.1.107 | ROP_17230 or ROP_66530 | -
S-adenosyl-L-methionine:cobalt-factor-II C20-methyltransferase | H(+) + S-adenosyl-L-homocysteine + cobalt-factor III <=> S-adenosyl-L-methionine + cobalt-sirohydrochlorin | intracellular | 2.1.1.151 | ROP_02940 | -
R05809 | S-adenosyl-L-homocysteine + cobalt-precorrin 4 <=> S-adenosyl-L-methionine + cobalt-precorrin 3 | intracellular | 2.1.1.131 | ROP_02940 | -
cobalt-precorrin-4 methyltransferase | H(+) + S-adenosyl-L-homocysteine + cobalt-precorrin 5 <=> S-adenosyl-L-methionine + cobalt-precorrin 4 | intracellular | 2.1.1.133 | ROP_05650 | -
S-adenosyl-L-methionine:precorrin-4 C20-methyltransferase | H(+) + precorrin-3A(7-) + S-adenosyl-L-homocysteine <=> S-adenosyl-L-methionine + dihydrosirohydrochlorin | intracellular | 2.1.1.130 | ROP_02940 | -
S-adenosyl-L-methionine:precorrin-3B C17-methyltransferase | 2 H(+) + precorrin-4(8-) + S-adenosyl-L-homocysteine <=> precorrin-3B(7-) + S-adenosyl-L-methionine | intracellular | 2.1.1.131 | ROP_02940 | -
S-adenosyl-L-methionine:precorrin-4 C11 methyltransferase | H(+) + precorrin-5(8-) + S-adenosyl-L-homocysteine <=> precorrin-4(8-) + S-adenosyl-L-methionine | intracellular | 2.1.1.133 | ROP_05650 or MetaCyc_GH0Q_564_MONOMER | -
R05219 | 2 H(+) + precorrin-6A + S-adenosyl-L-homocysteine + acetate <=> precorrin-5(8-) + S-adenosyl-L-methionine + H2O | intracellular | 2.1.1.152 | ROP_19610 | -
S-Adenosyl-L-methionine:1-precorrin-6Y C5,15-methyltransferase (C-12-decarboxylating) | 2 H(+) + CO(2) + precorrin-8X(7-) + 2 S-adenosyl-L-homocysteine <=> 2 S-adenosyl-L-methionine + precorrin-6B | intracellular | 2.1.1.132 | ROP_05660 or MetaCyc_GH0Q_565_MONOMER | -
precorrin-3A,NADH:oxygen oxidoreductase (20-hydroxylating) | H(+) + NADH(2-) + precorrin-3A(7-) + dioxygen <=> precorrin-3B(7-) + H2O + NAD(+) | intracellular | 1.14.13.83 | ROP_02920 | -
S-Adenosyl-L-methionine:uroporphyrin-III C-methyltransferase | H(+) + NADH(2-) + sirohydrochlorin <=> NAD(+) + dihydrosirohydrochlorin | intracellular | 1.3.1.76, 2.1.1.107 | ROP_66530 | -
Uroporphyrinogen-III carboxy-lyase | 4 H(+) + uroporphyrinogen III(8-) <=> 4 CO(2) + coproporphyrinogen III(4-) | intracellular | 4.1.1.37 | ROP_68430 or MetaCyc_GH0Q_6893_MONOMER | -
Uroporphyrinogen I carboxy-lyase | 4 H(+) + uroporphyrinogen I <=> 4 CO(2) + coproporphyrinogen I | intracellular | 4.1.1.37 | ROP_68430 or MetaCyc_GH0Q_6893_MONOMER | -
Coproporphyrinogen:oxygen oxidoreductase(decarboxylating) | 2 H(+) + dioxygen + coproporphyrinogen III(4-) <=> 2 CO(2) + 2 H2O + protoporphyrinogen(2-) | intracellular | 1.3.3.3 | ROP_09700 | -
protoporphyrinogen-IX:oxygen oxidoreductase | 3 hydrogen peroxide + Protoporphyrin <=> protoporphyrinogen(2-) + 3 dioxygen | intracellular | 1.3.3.4 | ROP_68440 or MetaCyc_GH0Q_6894_MONOMER | -
Hemoglobin:oxygen oxidoreductase (alpha-methylene-oxydizing, hydroxylating) | Fe(3+) + 3 H2O + carbon monoxide(1+) + biliverdin(2-) + FAD + globin <=> FADH2 + 3 dioxygen + hemoglobin | intracellular | 1.14.99.3 | ROP_06190 | -
magnesium-protoporphyrin-IX 13-monomethyl ester,NADPH:oxygen oxidoreductase (hydroxylating) | 2 H2O + NADP(+) + 131-oxo-magnesium-protoporphyrin IX 13-monomethyl ester <=> H(+) + dioxygen + NADPH + 131-hydroxy-magnesium-protoporphyrin IX 13-monomethyl ester | intracellular | 1.14.13.81 | - | -
magnesium-protoporphyrin-IX 13-monomethyl ester,NADPH:oxygen oxidoreductase (hydroxylating) | 2 H2O + NADP(+) + divinyl protochlorophyllide a <=> H(+) + dioxygen + NADPH + 131-oxo-magnesium-protoporphyrin IX 13-monomethyl ester | intracellular | 1.14.13.81 | - | -
protoporphyrinogen IX:menaquinone oxidoreductase | Protoporphyrin + 3 Menaquinol <=> protoporphyrinogen(2-) + 3 Menaquinone | intracellular | 1.3.5.3 | ROP_68440 | -
Hydroxymethylbilane hydro-lyase(cyclizing) | H2O + uroporphyrinogen III(8-) <=> preuroporphyrinogen(8-) | intracellular | 4.2.1.75 | ROP_17230 or ROP_60010 or ROP_64290 | -
porphobilinogen:(4-[2-carboxyethyl]-3-[carboxymethyl]pyrrol-2-yl)methyltransferase (hydrolysing) | H2O + 4 porphobilinogen(1-) <=> 4 NH4(+) + preuroporphyrinogen(8-) | intracellular | 2.5.1.61, 4.2.1.24, 4.3.1.8 | ROP_17240 | -
Magnesium-protoporphyrin IX chelatase | H2O + ATP + Mg(2+) + Protoporphyrin <=> 3 H(+) + ADP + phosphate + Mg-protoporphyrin | intracellular | 6.6.1.1 | ROP_56540 or ROP_66490 or MetaCyc_GH0Q_6699_MONOMER | -
Chlorophyllide-a:NADP+ 7,8-oxidoreductase | H(+) + NADPH + monovinyl protochlorophyllide a <=> NADP(+) + chlorophyllide a | intracellular | 1.3.1.33 | - | -
ATP-dependent ferredoxin:protochlorophyllide-a 7,8-oxidoreductase | reduced ferredoxin + 2 ATP + chlorophyllide a <=> oxidized ferredoxin + 2 ADP + 2 phosphate + monovinyl protochlorophyllide a | intracellular | 1.3.7.7 | - | -
chlorophyllide-a:NADP+ oxidoreductase | H(+) + NADPH + divinyl protochlorophyllide a <=> NADP(+) + monovinyl protochlorophyllide a | intracellular | 1.3.1.33, 1.3.1.75 | - | -
R05222 | H(+) + GTP + adenosylcobinamide phosphate(1-) <=> diphosphate(3-) + adenosylcobinamide-GDP | intracellular | 2.7.7.62 | ROP_08710 or MetaCyc_GH0Q_876_MONOMER | -
R05223 | H(+) + GMP(3-) + adenosylcobalamin <=> adenosylcobinamide-GDP + alpha-ribazole | intracellular | 2.7.8.26 | ROP_08730 or MetaCyc_GH0Q_878_MONOMER | -
R04594 | alpha-ribazole + phosphate <=> alpha-ribazole 5'-phosphate(2-) + H2O | intracellular | 3.1.3.73 | - | -
Nicotinate-nucleotide:dimethylbenzimidazole phospho-D-ribosyltransferase | H(+) + alpha-ribazole 5'-phosphate(2-) + nicotinate <=> 5,6-dimethylbenzimidazole + nicotinate beta-D-ribonucleotide | intracellular | 2.4.2.21 | ROP_08720 or MetaCyc_GH0Q_877_MONOMER | -
protoheme ferro-lyase (protoporphyrin-forming) | 2 H(+) + heme b <=> Fe(2+) + Protoporphyrin | intracellular | 4.99.1.1 | ROP_70030 or MetaCyc_GH0Q_984_MONOMER or MetaCyc_GH0Q_7059_MONOMER | -
S-Adenosyl-L-methionine:uroporphyrin-III C-methyltransferase | H(+) + 2 H(+) + siroheme <=> Fe(2+) + sirohydrochlorin | intracellular | 4.99.1.4 | ROP_66530 or MetaCyc_GH0Q_6703_MONOMER | -
5-aminolevulinate hydro-lyase (adding 5-aminolevulinate and cyclizing; porphobilinogen-forming) | H(+) + 2 H2O + porphobilinogen(1-) <=> 2 5-aminolevulinate | intracellular | 4.2.1.24 | ROP_17220 or MetaCyc_GH0Q_1746_MONOMER | -
Precorrin 8X 11,12-methylmutase | H(+) + precorrin-8X(7-) <=> hydrogenobyrinate | intracellular | 5.4.1.2 | ROP_02930 or MetaCyc_GH0Q_292_MONOMER | -
R05224 | 2 H2O + 2 ATP + 2 L-glutamine zwitterion + hydrogenobyrinate <=> 2 H(+) + 2 ADP + 2 L-glutamate + 2 phosphate + hydrogenobyrinate a,c-diamide | intracellular | 6.3.5.9 | ROP_66510 or MetaCyc_GH0Q_6701_MONOMER | -
cobyrinate:L-glutamine amido-ligase (ADP-forming) | 2 H(+) + 2 ADP + 2 L-glutamate + 2 phosphate + cob(II)yrinic acid a,c diamide(4-) <=> cob(II)yrinate(6-) + 2 H2O + 2 ATP + 2 L-glutamine zwitterion | intracellular | 6.3.5.11 | ROP_66510 | -
R05814 | cob(II)yrinate(6-) <=> cobalt-precorrin-8X | intracellular | 5.4.1.2 | ROP_02930 | -
R05225 | 4 H(+) + 4 ADP + adenosylcobyrate + 4 L-glutamate + 4 phosphate <=> adenosylcob(III)yrinate a,c-diamide + 4 H2O + 4 ATP + 4 L-glutamine zwitterion | intracellular | 6.3.5.10 | ROP_66390 or MetaCyc_GH0Q_6689_MONOMER | -
ATP:cob(I)yrinic acid-a,c-diamide Cobeta-adenosyltransferase | H(+) + ATP + Cob(I)yrinate a,c diamide <=> adenosylcob(III)yrinate a,c-diamide + triphosphate(4-) | intracellular | 2.5.1.17 | ROP_66500 | -
ATP:cobinamide Cobeta-adenosyltransferase | H(+) + cob(I)inamide + ATP <=> triphosphate(4-) + adenosylcobinamide | intracellular | 2.5.1.17 | ROP_66500 or MetaCyc_GH0Q_1197_MONOMER or MetaCyc_GH0Q_6700_MONOMER | -
R05221 | H(+) + ADP + adenosylcobinamide phosphate(1-) <=> ATP + adenosylcobinamide | intracellular | 2.7.1.156 | ROP_08710 | -
R06558 | H(+) + GTP + adenosylcobinamide <=> H(+) + GDP(2-) + adenosylcobinamide phosphate(1-) | intracellular | 2.7.1.156 | ROP_08710 | -
adenosylcobyric acid:(R)-1-aminopropan-2-yl phosphate ligase | H(+) + ADP + adenosylcobinamide phosphate(1-) + phosphate <=> (R)-1-ammoniopropan-2-yl phosphate(1-) + ATP + adenosylcobyrate | intracellular | 6.3.1.10 | ROP_09130 or MetaCyc_GH0Q_919_MONOMER | -
adenosylcobyric acid:(R)-1-aminopropan-2-ol ligase (ADP-forming) | H(+) + adenosylcobinamide + ADP + phosphate <=> (2R)-2-hydroxypropylammonium + ATP + adenosylcobyrate | intracellular | 6.3.1.10 | ROP_09130 | -
adenosylcobinamide amidohydrolase | H2O + adenosylcobinamide <=> (2R)-2-hydroxypropylammonium + adenosylcobyrate | intracellular | 3.5.1.90 | ROP_09130 | -
ATP:cob(I)alamin Co-beta-adenosyltransferase | H(+) + ATP + cob(I)alamin <=> triphosphate(4-) + adenosylcobalamin | intracellular | 2.5.1.17 | MetaCyc_GH0Q_1197_MONOMER or MetaCyc_GH0Q_6700_MONOMER | -
hydrogenobyrinic-acid-a,c-diamide:cobalt cobalt-ligase (ADP-forming) | H2O + ATP + Co(2+) + hydrogenobyrinate a,c-diamide <=> 3 H(+) + ADP + phosphate + cob(II)yrinic acid a,c diamide(4-) | intracellular | 6.6.1.2 | ROP_02910 or ROP_33530 or ROP_33540 or MetaCyc_GH0Q_290_MONOMER or MetaCyc_GH0Q_3379_MONOMER or MetaCyc_GH0Q_3380_MONOMER | -
cobalt-precorrin 5A acylhydrolase | H(+) + acetaldehyde + Cobalt-precorrin 5B <=> 2 H(+) + H2O + cobalt-precorrin 5 | intracellular | 3.7.1.12 | ROP_66520 | -

Genes: ROP_09700, MetaCyc_GH0Q_979_MONOMER, ROP_69680, MetaCyc_GH0Q_7024_MONOMER, ROP_70030, MetaCyc_GH0Q_984_MONOMER, MetaCyc_GH0Q_7059_MONOMER, ROP_56540, ROP_66490, MetaCyc_GH0Q_6699_MONOMER, ROP_68440, MetaCyc_GH0Q_6894_MONOMER, ROP_68430, MetaCyc_GH0Q_6893_MONOMER, ROP_17230, ROP_60010, ROP_64290, ROP_66530, ROP_17240, ROP_17220, MetaCyc_GH0Q_1746_MONOMER, ROP_17110, ROP_57920, MetaCyc_GH0Q_5837_MONOMER, MetaCyc_GH0Q_1735_MONOMER, ROP_17250, MetaCyc_GH0Q_1749_MONOMER, ROP_41070, ROP_65460, MetaCyc_GH0Q_6594_MONOMER, MetaCyc_GH0Q_6703_MONOMER, ROP_02940, ROP_05650, ROP_05640, ROP_02920, MetaCyc_GH0Q_564_MONOMER, ROP_19610, ROP_02930, MetaCyc_GH0Q_292_MONOMER, ROP_66510, MetaCyc_GH0Q_6701_MONOMER, ROP_02910, ROP_33530, ROP_33540, MetaCyc_GH0Q_290_MONOMER, MetaCyc_GH0Q_3379_MONOMER, MetaCyc_GH0Q_3380_MONOMER, ROP_66500, ROP_66390, MetaCyc_GH0Q_6689_MONOMER, MetaCyc_GH0Q_1197_MONOMER, MetaCyc_GH0Q_6700_MONOMER, ROP_08710, MetaCyc_GH0Q_876_MONOMER, ROP_08730, MetaCyc_GH0Q_878_MONOMER, ROP_08720, MetaCyc_GH0Q_877_MONOMER, ROP_69700, ROP_09130, MetaCyc_GH0Q_919_MONOMER, ROP_05660, MetaCyc_GH0Q_565_MONOMER, ROP_66520, ROP_06190

Subsystem: Porphyrin and chlorophyll metabolism